Thiamine metabolism - Chlamydia poikilotherma
KEGG pathway chla00730
Organism: Chlamydia poikilotherma (Prokaryotes > Bacteria > Chlamydiota > Chlamydia)
Genes are placed on KEGG's reference pathway by orthology. The organism may not use every step.
Class: Metabolism > Metabolism of cofactors and vitamins

Thiamine salvage pathway, HMP/HET => TMP (module M00899, partly present):
1) 5-(2-Hydroxyethyl)-4-methylthiazole => 4-Methyl-5-(2-phosphooxyethyl)thiazole. ATP + 5-(2-Hydroxyethyl)-4-methylthiazole <=> ADP + 4-Methyl-5-(2-phosphooxyethyl)thiazole (R04448, EC 2.7.1.50). Catalysed by hydroxyethylthiazole kinase: thiM (C834K_0219).
2) New starting compound: 4-Amino-5-hydroxymethyl-2-methylpyrimidine => 4-Amino-2-methyl-5-(phosphooxymethyl)pyrimidine. Reaction R03471. No gene is listed for this step.
3) 4-Amino-2-methyl-5-(phosphooxymethyl)pyrimidine => 4-Amino-5-hydroxymethyl-2-methylpyrimidine diphosphate. Reaction R04509. No gene is listed for this step.
4) 4-Amino-5-hydroxymethyl-2-methylpyrimidine diphosphate + 4-Methyl-5-(2-phosphooxyethyl)thiazole => Thiamin monophosphate. 4-Amino-5-hydroxymethyl-2-methylpyrimidine diphosphate + 4-Methyl-5-(2-phosphooxyethyl)thiazole <=> Diphosphate + Thiamin monophosphate (R03223, EC 2.5.1.3). Catalysed by thiamine-phosphate pyrophosphorylase: thiE (C834K_0218).

Further reactions:
  4-Amino-5-hydroxymethyl-2-methylpyrimidine diphosphate + 2-(2-Carboxy-4-methylthiazol-5-yl)ethyl phosphate => Thiamin monophosphate. 4-Amino-5-hydroxymethyl-2-methylpyrimidine diphosphate + 2-(2-Carboxy-4-methylthiazol-5-yl)ethyl phosphate <=> Thiamin monophosphate + Diphosphate + CO2 (R10712, EC 2.5.1.3). Catalysed by thiamine-phosphate pyrophosphorylase: thiE.
  Thiamin diphosphate => Thiamin triphosphate. Thiamin diphosphate + ADP <=> Thiamin triphosphate + AMP (R11319, EC 2.7.4.3). Catalysed by adenylate kinase: adk_1 (C834K_0563), adk_2 (C834K_0772).
  D-Glyceraldehyde 3-phosphate + Pyruvate => 1-Deoxy-D-xylulose 5-phosphate. Pyruvate + D-Glyceraldehyde 3-phosphate <=> 1-Deoxy-D-xylulose 5-phosphate + CO2 (R05636, EC 2.2.1.7). Catalysed by 1-deoxy-D-xylulose-5-phosphate synthase: dxs (C834K_0330).
  [Enzyme]-cysteine + L-Cysteine => [Enzyme]-S-sulfanylcysteine. [Enzyme]-cysteine + L-Cysteine <=> [Enzyme]-S-sulfanylcysteine + L-Alanine (R07460, EC 2.8.1.7). Catalysed by cysteine desulfurase: iscS_1 (C834K_0425), iscS_2 (C834K_0932).
